Glutathione biosynthesis in Emcibacter nanhaiensis

Class: Sulfur metabolism. Proteins placed by automatic annotation (unreviewed entries).

Sub-pathway: glutathione from L-cysteine and L-glutamate
Step 2 of 2: glutathione synthase (EC 6.3.2.3). Genes: gshB (FIV46_09880, A0A501PH53)
  gamma-L-glutamyl-L-cysteine + glycine + ATP = glutathione + ADP + phosphate + H(+) [RHEA:13557]
